Organism: Adhaeribacter aerolatus. Proteins placed by automatic annotation (unreviewed entries).

Sub-pathway: CMP-3-deoxy-D-manno-octulosonate from 3-deoxy-D-manno-octulosonate and CTP
Step 1 of 1: 3-deoxy-manno-octulosonate cytidylyltransferase (EC 2.7.7.38). Genes: kdsB (AAE02nite_17740, A0A512AWQ8)
  3-deoxy-alpha-D-manno-oct-2-ulosonate + CTP = CMP-3-deoxy-beta-D-manno-octulosonate + diphosphate [RHEA:23448]

Pathway: CMP-3-deoxy-D-manno-octulosonate biosynthesis (nucleotide-sugar biosynthesis) in Adhaeribacter aerolatus.
